Pathway: Glycerophospholipid metabolism - Meleagris gallopavo (turkey)
KEGG pathway mgp00564
Organism: Meleagris gallopavo (turkey) (Eukaryotes > Animals > Birds > Galliformes)
Derived from the reference map by orthology, which does not show that the pathway is active here.
Class: Metabolism > Lipid metabolism

[Phosphatidylcholine (PC) biosynthesis, choline => PC (module M00090, complete in this genome)]
Step 1: Choline => Choline phosphate. ATP + Choline <=> ADP + Choline phosphate (R01021, EC 2.7.1.32). Catalysed by choline/ethanolamine kinase: CHKA (100548595).
Step 2: Choline phosphate => CDP-choline. CTP + Choline phosphate <=> Diphosphate + CDP-choline (R01890, EC 2.7.7.15). Catalysed by choline-phosphate cytidylyltransferase: PCYT1A (100549987), PCYT1B (100548633).
Step 3: CDP-choline => Phosphatidylcholine. CDP-choline + 1,2-Diacyl-sn-glycerol <=> CMP + Phosphatidylcholine (R01321, EC 2.7.8.2). Catalysed by diacylglycerol cholinephosphotransferase: CHPT1 (100546891); choline/ethanolamine phosphotransferase: CEPT1 (100550822).

[Phosphatidylcholine (PC) biosynthesis, PE => PC (module M00091, complete in this genome)]
Step 1: Phosphatidylethanolamine => Phosphatidyl-N-methylethanolamine. S-Adenosyl-L-methionine + Phosphatidylethanolamine <=> S-Adenosyl-L-homocysteine + Phosphatidyl-N-methylethanolamine (R02056, EC 2.1.1.17). Catalysed by phosphatidylethanolamine/phosphatidyl-N-methylethanolamine N-methyltransferase: PEMT (100543379), 104913413.
Step 2: Phosphatidyl-N-methylethanolamine => Phosphatidyl-N-dimethylethanolamine. S-Adenosyl-L-methionine + Phosphatidyl-N-methylethanolamine <=> S-Adenosyl-L-homocysteine + Phosphatidyl-N-dimethylethanolamine (R03424, EC 2.1.1.71). Catalysed by phosphatidylethanolamine/phosphatidyl-N-methylethanolamine N-methyltransferase: PEMT, 104913413.
Step 3: Phosphatidyl-N-dimethylethanolamine => Phosphatidylcholine. S-Adenosyl-L-methionine + Phosphatidyl-N-dimethylethanolamine <=> S-Adenosyl-L-homocysteine + Phosphatidylcholine (R01320, EC 2.1.1.71). Catalysed by phosphatidylethanolamine/phosphatidyl-N-methylethanolamine N-methyltransferase: PEMT, 104913413.

[Phosphatidylethanolamine (PE) biosynthesis, ethanolamine => PE (module M00092, complete in this genome)]
Step 1: Ethanolamine => Ethanolamine phosphate. ATP + Ethanolamine <=> ADP + Ethanolamine phosphate (R01468, EC 2.7.1.82). Catalysed by ethanolamine kinase: ETNK1 (100548227), ETNK2 (100543800); choline/ethanolamine kinase: CHKA.
Step 2: Ethanolamine phosphate => CDP-ethanolamine. CTP + Ethanolamine phosphate <=> Diphosphate + CDP-ethanolamine (R02038, EC 2.7.7.14). Catalysed by ethanolamine-phosphate cytidylyltransferase: PCYT2 (100543267).
Step 3: CDP-ethanolamine => Phosphatidylethanolamine. CDP-ethanolamine + 1,2-Diacyl-sn-glycerol <=> CMP + Phosphatidylethanolamine (R02057, EC 2.7.8.1). Catalysed by ethanolaminephosphotransferase: SELENOI (100548385), 100546243; choline/ethanolamine phosphotransferase: CEPT1.

[Phosphatidylethanolamine (PE) biosynthesis, PA => PS => PE (module M00093, partly present)]
Step 1: Phosphatidate => CDP-diacylglycerol. CTP + Phosphatidate <=> Diphosphate + CDP-diacylglycerol (R01799, EC 2.7.7.41). Catalysed by phosphatidate cytidylyltransferase: CDS2 (100539730), CDS1 (100545832).
Step 2: CDP-diacylglycerol => Phosphatidylserine. Reaction R01800. No gene is listed for this step.
Step 3: Phosphatidylserine => Phosphatidylethanolamine. Phosphatidylserine <=> Phosphatidylethanolamine + CO2 (R02055, EC 4.1.1.65). Catalysed by phosphatidylserine decarboxylase: PISD (100548052).

[Further reactions]
* Choline => Acetylcholine. Acetyl-CoA + Choline <=> CoA + Acetylcholine (R01023, EC 2.3.1.6). Catalysed by choline O-acetyltransferase: CHAT (100543253).
* Acetylcholine => Choline. Acetylcholine + H2O <=> Choline + Acetate (R01026, EC 3.1.1.7). Catalysed by acetylcholinesterase: LOC104916025 (104916025).
* Choline phosphate => Choline. Choline phosphate + H2O <=> Choline + Orthophosphate (R06871, EC 3.1.3.75). Catalysed by phosphoethanolamine/phosphocholine phosphatase: PHOSPHO1 (100547041).
* Phosphatidylcholine => Phosphatidate. Phosphatidylcholine + H2O <=> Phosphatidate + Choline (R01310, EC 3.1.4.4). Catalysed by phospholipase D1/2: PLD1 (100547741); phospholipase D3/4: PLD4 (100540590).
* Phosphatidate => 1,2-Diacyl-sn-glycerol. Phosphatidate + H2O <=> 1,2-Diacyl-sn-glycerol + Orthophosphate (R02239, EC 3.1.3.4). Catalysed by phospholipid phosphatase: PLPP3 (100547177), PLPP2 (100551396), PLPP1 (100550008); phosphatidate phosphatase LPIN: LPIN2 (100551046), LPIN1 (104909978); diacylglycerol diphosphate phosphatase / phosphatidate phosphatase: PLPP5 (100547192), PLPP4 (100540597).
* 1,2-Diacyl-sn-glycerol => Phosphatidate. ATP + 1,2-Diacyl-sn-glycerol <=> ADP + Phosphatidate (R02240, EC 2.7.1.107). Catalysed by diacylglycerol kinase (ATP): DGKH (100546131), DGKE (100548310), DGKI (100551345), DGKZ (100539399), DGKK (100543093), DGKG (100544032), DGKB (100545115), DGKQ (104915334), DGKD (100549171), 104917525.
* Phosphatidylcholine => 1-Acyl-sn-glycero-3-phosphocholine. Phosphatidylcholine + H2O <=> 1-Acyl-sn-glycero-3-phosphocholine + Fatty acid (R01315, EC 3.1.1.4). Catalysed by secretory phospholipase A2: LOC100539729 (100539729), LOC104914211 (104914211), LOC100543487 (100543487), PLA2G10 (100542392), LOC100551192 (100551192), LOC100543329 (100543329), PLA2G12A (100543922), PLA2G12B (100546810), PROCA1 (104913968), LOC100551023 (100551023), LOC116216161 (116216161); phospholipase B1, membrane-associated: PLB1 (100546393); cytosolic phospholipase A2: PLA2G4A (100549476), PLA2G4F (100543562), LOC100542475 (100542475), LOC100542789 (100542789), LOC100543408 (100543408), LOC109367730 (109367730), LOC104911084 (104911084), LOC109367980 (109367980); calcium-independent phospholipase A2: PLA2G6 (100549498).
* 1-Acyl-sn-glycero-3-phosphocholine => Phosphatidylcholine. Acyl-CoA + 1-Acyl-sn-glycero-3-phosphocholine <=> CoA + Phosphatidylcholine (R01318, EC 2.3.1.23). Catalysed by lysophosphatidylcholine acyltransferase / lyso-PAF acetyltransferase: LPCAT1 (100547104), LPCAT2 (100546916); lysophospholipid acyltransferase 5: LPCAT3 (100541281).
* Phosphatidylcholine => 1-Acyl-sn-glycero-3-phosphocholine. Phosphatidylcholine + Sterol <=> 1-Acyl-sn-glycero-3-phosphocholine + Steryl ester (R02114, EC 2.3.1.43). Catalysed by lecithin-cholesterol acyltransferase: LCAT (100539055).
* 1-Acyl-sn-glycero-3-phosphocholine => sn-Glycero-3-phosphocholine. 1-Acyl-sn-glycero-3-phosphocholine + H2O <=> sn-Glycero-3-phosphocholine + Fatty acid (R02746, EC 3.1.1.5). Catalysed by lysophospholipase I: LYPLA1 (100549310); lysophospholipase III: PLA2G15 (100544768); phospholipase B1, membrane-associated: PLB1; lysophospholipid hydrolase: PNPLA6 (104917191), PNPLA7 (100550925).
* sn-Glycero-3-phosphocholine => sn-Glycerol 3-phosphate + Choline. sn-Glycero-3-phosphocholine + H2O <=> Choline + sn-Glycerol 3-phosphate (R01030, EC 3.1.4.2). Catalysed by glycerophosphocholine phosphodiesterase GPCPD1: GPCPD1 (100543090).
* sn-Glycerol 3-phosphate <=> Glycerone phosphate. sn-Glycerol 3-phosphate + NAD+ <=> Glycerone phosphate + NADH + H+ (R00842, EC 1.1.1.8). Catalysed by glycerol-3-phosphate dehydrogenase (NAD+): 100550137, GPD1L (100547788), GPD1 (100542199).
* Glycerone phosphate => Acylglycerone phosphate. Acyl-CoA + Glycerone phosphate <=> CoA + Acylglycerone phosphate (R01013, EC 2.3.1.42). Catalysed by glyceronephosphate O-acyltransferase: GNPAT (100543913).
* 1-Acyl-sn-glycerol 3-phosphate => Phosphatidate. Phosphatidate + CoA <=> 1-Acyl-sn-glycerol 3-phosphate + Acyl-CoA (R02241, EC 2.3.1.51). Catalysed by lysophosphatidate acyltransferase: 100548108, 100539227, AGPAT2 (104913689); lysocardiolipin and lysophospholipid acyltransferase: LCLAT1 (100541035); lysophospholipid acyltransferase 1/2: MBOAT2 (100548793), MBOAT1 (100549156); lysophosphatidic acid acyltransferase / lysophosphatidylinositol acyltransferase: AGPAT3 (100550577), AGPAT4 (100548232); lysophosphatidiate acyltransferase: AGPAT5 (100544175).
* sn-Glycerol 3-phosphate <=> Glycerone phosphate. sn-Glycerol 3-phosphate + FAD <=> Glycerone phosphate + FADH2 (R00848, EC 1.1.5.3). Catalysed by glycerol-3-phosphate dehydrogenase: GPD2 (100546408).
* sn-Glycerol 3-phosphate => 1-Acyl-sn-glycerol 3-phosphate. sn-Glycerol 3-phosphate + Acyl-CoA <=> 1-Acyl-sn-glycerol 3-phosphate + CoA (R00851, EC 2.3.1.15). Catalysed by glycerol-3-phosphate O-acyltransferase 1/2: GPAT2 (100545045), GPAM (100547891); glycerol-3-phosphate O-acyltransferase 3/4: GPAT4 (100541788), GPAT3 (100545367), 100544441.
* CDP-glycerol => sn-Glycerol 3-phosphate. CDP-glycerol + H2O <=> CMP + sn-Glycerol 3-phosphate (R00855, EC 3.6.1.16). Catalysed by manganese-dependent ADP-ribose/CDP-alcohol diphosphatase: ADPRM (100544671).
* Phosphatidylcholine => Phosphatidylserine. Phosphatidylcholine + L-Serine <=> Phosphatidylserine + Choline (R07377). Catalysed by phosphatidylserine synthase 1: PTDSS1 (100546293).
* Phosphatidylserine => 2-Acyl-sn-glycero-3-phosphoserine. Phosphatidylserine + H2O <=> 2-Acyl-sn-glycero-3-phosphoserine + Fatty acid (R04034, EC 3.1.1.111). Catalysed by phosphatidylserine sn-1 acylhydrolase: PLA1A (100546329).
* 2-Acyl-sn-glycero-3-phosphocholine => sn-Glycero-3-phosphocholine. 2-Acyl-sn-glycero-3-phosphocholine + H2O <=> sn-Glycero-3-phosphocholine + Fatty acid (R02747, EC 3.1.1.5). Catalysed by lysophospholipase II: LYPLA2 (100539114); phospholipase B1, membrane-associated: PLB1; lysophospholipid hydrolase: PNPLA6, PNPLA7.
* Phosphatidylethanolamine => Phosphatidate. Phosphatidylethanolamine + H2O <=> Ethanolamine + Phosphatidate (R02051, EC 3.1.4.4). Catalysed by phospholipase D1/2: PLD1; phospholipase D3/4: PLD4.
* Ethanolamine phosphate => Acetaldehyde. Ethanolamine phosphate + H2O <=> Acetaldehyde + Ammonia + Orthophosphate (R00748, EC 4.2.3.2). Catalysed by ethanolamine-phosphate phospho-lyase: ETNPPL (100542369).
* Ethanolamine phosphate => Ethanolamine. Ethanolamine phosphate + H2O <=> Ethanolamine + Orthophosphate (R06870, EC 3.1.3.75). Catalysed by phosphoethanolamine/phosphocholine phosphatase: PHOSPHO1.
* Phosphatidylethanolamine => 1-Acyl-sn-glycero-3-phosphoethanolamine. Phosphatidylethanolamine + H2O <=> 1-Acyl-sn-glycero-3-phosphoethanolamine + Fatty acid (R02053, EC 3.1.1.4). Catalysed by secretory phospholipase A2: LOC100539729, LOC104914211, LOC100543487, PLA2G10, LOC100551192, LOC100543329, PLA2G12A, PLA2G12B, PROCA1, LOC100551023, LOC116216161; phospholipase B1, membrane-associated: PLB1; cytosolic phospholipase A2: PLA2G4A, PLA2G4F, LOC100542475, LOC100542789, LOC100543408, LOC109367730, LOC104911084, LOC109367980; calcium-independent phospholipase A2: PLA2G6.
* 1-Acyl-sn-glycero-3-phosphoethanolamine => sn-Glycero-3-phosphoethanolamine. 1-Acyl-sn-glycero-3-phosphoethanolamine + H2O <=> Fatty acid + sn-Glycero-3-phosphoethanolamine (R03416, EC 3.1.1.5). Catalysed by lysophospholipase I: LYPLA1; phospholipase B1, membrane-associated: PLB1; lysophospholipid hydrolase: PNPLA6, PNPLA7.
* sn-Glycero-3-phosphoethanolamine => Ethanolamine + sn-Glycerol 3-phosphate. sn-Glycero-3-phosphoethanolamine + H2O <=> Ethanolamine + sn-Glycerol 3-phosphate (R01470, EC 3.1.4.2). Catalysed by glycerophosphocholine phosphodiesterase GPCPD1: GPCPD1.
* 1-Acyl-sn-glycero-3-phosphoethanolamine => Phosphatidylethanolamine. Phosphatidylethanolamine + CoA <=> 1-Acyl-sn-glycero-3-phosphoethanolamine + Acyl-CoA (R04480, EC 2.3.1.23). Catalysed by lysophospholipid acyltransferase 5: LPCAT3; lysophospholipid acyltransferase 1/2: MBOAT2, MBOAT1.
* 2-Acyl-sn-glycero-3-phosphoethanolamine => sn-Glycero-3-phosphoethanolamine. 2-Acyl-sn-glycero-3-phosphoethanolamine + H2O <=> Fatty acid + sn-Glycero-3-phosphoethanolamine (R03417, EC 3.1.1.5). Catalysed by lysophospholipase II: LYPLA2; phospholipase B1, membrane-associated: PLB1; lysophospholipid hydrolase: PNPLA6, PNPLA7.
* Phosphatidylethanolamine => Phosphatidylserine. Phosphatidylethanolamine + L-Serine <=> Phosphatidylserine + Ethanolamine (R07376, EC 2.7.8.29). Catalysed by phosphatidylserine synthase 2: PTDSS2 (100540844).
* CDP-diacylglycerol => Phosphatidylglycerophosphate. CDP-diacylglycerol + sn-Glycerol 3-phosphate <=> CMP + Phosphatidylglycerophosphate (R01801, EC 2.7.8.5). Catalysed by CDP-diacylglycerol---glycerol-3-phosphate 3-phosphatidyltransferase: PGS1 (100547750).
* CDP-diacylglycerol + Phosphatidylglycerol => Cardiolipin. Phosphatidylglycerol + CDP-diacylglycerol <=> Cardiolipin + CMP (R02030, EC 2.7.8.41). Catalysed by cardiolipin synthase (CMP-forming): CRLS1 (100543402).
* Monolysocardiolipin => Cardiolipin. Acyl-CoA + Monolysocardiolipin <=> CoA + Cardiolipin (R09037, EC 2.3.1.-). Catalysed by monolysocardiolipin acyltransferase: TAFAZZIN (104916240); lysocardiolipin and lysophospholipid acyltransferase: LCLAT1.
* 1-Acylglycerophosphoinositol => 1-Phosphatidyl-D-myo-inositol. Acyl-CoA + 1-Acylglycerophosphoinositol <=> CoA + 1-Phosphatidyl-D-myo-inositol (R09034, EC 2.3.1.-). Catalysed by lysocardiolipin and lysophospholipid acyltransferase: LCLAT1; lysophosphatidic acid acyltransferase / lysophosphatidylinositol acyltransferase: AGPAT3, AGPAT4.
* 1-Acyl-sn-glycero-3-phosphoserine => Phosphatidylserine. Acyl-CoA + 1-Acyl-sn-glycero-3-phosphoserine <=> CoA + Phosphatidylserine (R09035, EC 2.3.1.-). Catalysed by lysophospholipid acyltransferase 5: LPCAT3; lysophospholipid acyltransferase 1/2: MBOAT2, MBOAT1.
* 1-Acyl-sn-glycero-3-phosphoglycerol => Phosphatidylglycerol. Acyl-CoA + 1-Acyl-sn-glycero-3-phosphoglycerol <=> CoA + Phosphatidylglycerol (R09036, EC 2.3.1.-). Catalysed by lysophosphatidylcholine acyltransferase / lyso-PAF acetyltransferase: LPCAT1, LPCAT2; lysocardiolipin and lysophospholipid acyltransferase: LCLAT1; lysophosphatidylglycerol acyltransferase 1: LPGAT1 (100539903).

[Compounds on the reference map, across all species]
Acyl-CoA; L-Serine; Acetaldehyde; sn-Glycerol 3-phosphate; Glycerone phosphate; Choline; Phosphatidylcholine; Ethanolamine; CDP-diacylglycerol; CDP-choline; Phosphatidylglycerol; Ethanolamine phosphate; Phosphatidylethanolamine; Phosphatidate; CDP-glycerol; CDP-ethanolamine; Choline phosphate; sn-Glycerol 1-phosphate; 1,2-Diacyl-sn-glycerol; sn-Glycero-3-phosphocholine; 1-Acyl-sn-glycerol 3-phosphate; 1-Phosphatidyl-D-myo-inositol; N-Methylethanolamine phosphate; sn-Glycero-3-phosphoethanolamine; Phosphatidyl-N-methylethanolamine; Acetylcholine; Phosphatidylserine; Acylglycerone phosphate; 1-Acylglycerophosphoinositol; L-Serine-phosphoethanolamine; Phosphatidylglycerophosphate; 2-Acyl-sn-glycerol 3-phosphate; 1-Acyl-sn-glycero-3-phosphocholine; 2-Acyl-sn-glycero-3-phosphocholine; Phosphatidyl-N-dimethylethanolamine; 1-Acyl-sn-glycero-3-phosphoethanolamine; 3-(O-Geranylgeranyl)-sn-glycerol 1-phosphate; 2,3-Bis-(O-geranylgeranyl)-sn-glycerol 1-phosphate; 2-Acyl-sn-glycero-3-phosphoethanolamine; 2-Acyl-sn-glycero-3-phosphoserine; Aminoacyl-phosphatidylglycerol; Cardiolipin; Triethanolamine; Diethanolamine; Phosphodimethylethanolamine; CDP-2,3-bis-(O-geranylgeranyl)-sn-glycerol; 1-Acyl-sn-glycero-3-phosphoserine; 1-Acyl-sn-glycero-3-phosphoglycerol; Monolysocardiolipin; Diacylglycerylhomoserine; Diacylglyceryl-N,N,N-trimethylhomoserine; 2,3-Bis-(O-geranylgeranyl)-sn-glycero-1-phospho-L-serine; 2,3-Bis-(O-phytanyl)-sn-glycerol 1-phosphate; Heptaprenylglyceryl phosphate; Heptaprenylglycerol; Diacetylheptaprenylglycerol

[Modules complete in this genome]
* Phosphatidylcholine (PC) biosynthesis, choline => PC (M00090)
* Phosphatidylcholine (PC) biosynthesis, PE => PC (M00091)
* Phosphatidylethanolamine (PE) biosynthesis, ethanolamine => PE (M00092)

[Related pathways]
* Glycolysis / Gluconeogenesis; Glycine, serine and threonine metabolism; Glycerolipid metabolism; Inositol phosphate metabolism; Glycosylphosphatidylinositol (GPI)-anchor biosynthesis; Ether lipid metabolism; Pyruvate metabolism
